# Plant hormone signal transduction - Elaeis guineensis (African oil palm) (part 2 of 2)
KEGG pathway egu04075
Organism: Elaeis guineensis (African oil palm) (Eukaryotes > Plants > Monocots > Palm family)
Projected from a reference pathway through KEGG orthologs, so not all of it need apply to this organism.

Genes
- 105061482: probable histidine kinase 5 isoform X1 [K14489; EC 2.7.13.3]
- 105032163: histidine-containing phosphotransfer protein 1 [K14490]
- 105035711: histidine-containing phosphotransfer protein 2 isoform X1 [K14490]
- 105035874: uncharacterized protein isoform X2 [K14490]
- 105040535: pseudo histidine-containing phosphotransfer protein 2 isoform X1 [K14490]
- 105040560: pseudo histidine-containing phosphotransfer protein 5 isoform X1 [K14490]
- 105047441: pseudo histidine-containing phosphotransfer protein 2-like isoform X1 [K14490]
- 105048059: pseudo histidine-containing phosphotransfer protein 2 [K14490]
- 105061387: histidine-containing phosphotransfer protein 2 [K14490]
- 140859236: histidine-containing phosphotransfer protein 2-like [K14490]
- 105032803: LOW QUALITY PROTEIN: two-component response regulator ARR2 [K14491]
- 105034345: two-component response regulator ORR26 isoform X1 [K14491]
- 105041115: two-component response regulator ORR21 isoform X1 [K14491]
- 105042113: two-component response regulator ORR21 [K14491]
- 105048486: two-component response regulator ORR21 [K14491]
- 105049543: LOW QUALITY PROTEIN: two-component response regulator ORR24 [K14491]
- 105050710: two-component response regulator ORR22 isoform X1 [K14491]
- 105052947: LOW QUALITY PROTEIN: two-component response regulator ORR24 [K14491]
- 105052996: two-component response regulator ORR26 isoform X1 [K14491]
- 105057423: LOW QUALITY PROTEIN: two-component response regulator ARR2 [K14491]
- 105060216: two-component response regulator ORR22 isoform X1 [K14491]
- 140850792: uncharacterized protein [K14491]
- 105034491: two-component response regulator ORR3 [K14492]
- 105038536: two-component response regulator ORR5 [K14492]
- 105042471: two-component response regulator ORR5 [K14492]
- 105045540: two-component response regulator ORR3 [K14492]
- 105049107: two-component response regulator ORR9 [K14492]
- 105049761: LOW QUALITY PROTEIN: two-component response regulator ORR3 [K14492]
- 105052748: two-component response regulator ORR9 [K14492]
- 105055384: two-component response regulator ORR6 [K14492]
- 105057616: two-component response regulator ORR9 [K14492]
- 105058925: two-component response regulator ORR5 [K14492]
- 105032167: gibberellin receptor GID1C [K14493; EC 3.-.-.-]
- 105057854: gibberellin receptor GID1C [K14493; EC 3.-.-.-]
- 105050174: F-box protein GID2-like [K14495]
- 105061009: F-box protein GID2 [K14495]
- 140851698: F-box protein GID2-like [K14495]
- 105041307: DELLA protein SLN1 [K14494]
- 105041587: protein SLENDER RICE1-LIKE 1 [K14494]
- 105047758: protein SLENDER RICE1-LIKE 1 [K14494]
- 105048735: DELLA protein SLN1 [K14494]
- 105049473: uncharacterized protein isoform X1 [K28361]
- 105052814: uncharacterized protein isoform X1 [K28361]
- 105032028: transcription factor PIF4 isoform X1 [K16189]
- 105033626: transcription factor PIF4 isoform X1 [K16189]
- 105043646: transcription factor UNE10 isoform X1 [K16189]
- 105054340: transcription factor UNE10 isoform X1 [K16189]
- 105055793: uncharacterized protein isoform X1 [K16189]
- 105059243: uncharacterized protein isoform X1 [K16189]
- 105035562: LOW QUALITY PROTEIN: transcription factor PHYTOCHROME INTERACTING FACTOR-LIKE 15 [K12126]
- 105040114: transcription factor PHYTOCHROME INTERACTING FACTOR-LIKE 15 isoform X1 [K12126]
- 105041269: uncharacterized protein isoform X1 [K12126]
- 105059744: LOW QUALITY PROTEIN: transcription factor PHYTOCHROME INTERACTING FACTOR-LIKE 15 [K12126]
- 105040407: protein CYTOKININ-RESPONSIVE GATA TRANSCRIPTION FACTOR 1 [K28360]
- 105047954: protein CYTOKININ-RESPONSIVE GATA TRANSCRIPTION FACTOR 1 [K28360]
- 105060069: putative GATA transcription factor 22 [K28360]
- 105039360: abscisic acid receptor PYL8 [K14496]
- 105040709: abscisic acid receptor PYL8 [K14496]
- 105044062: abscisic acid receptor PYL12 [K14496]
- 105044738: abscisic acid receptor PYL4 [K14496]
- 105045895: abscisic acid receptor PYL4 [K14496]
- 105047573: abscisic acid receptor PYL8 [K14496]
- 105048010: abscisic acid receptor PYL2-like [K14496]
- 105048209: LOW QUALITY PROTEIN: abscisic acid receptor PYL8 [K14496]
- 105052243: abscisic acid receptor PYL4-like [K14496]
- 105053864: abscisic acid receptor PYR1 [K14496]
- 105057158: abscisic acid receptor PYL4 [K14496]
- 105035966: serine/threonine-protein kinase SAPK10 [K14498; EC 2.7.11.1]
- 105038391: serine/threonine-protein kinase SAPK7 [K14498; EC 2.7.11.1]
- 105041929: serine/threonine-protein kinase SAPK2 isoform X2 [K14498; EC 2.7.11.1]
- 105043791: serine/threonine-protein kinase SAPK3 [K14498; EC 2.7.11.1]
- 105048639: LOW QUALITY PROTEIN: serine/threonine-protein kinase SAPK2 [K14498; EC 2.7.11.1]
- 105054325: serine/threonine-protein kinase SAPK3-like [K14498; EC 2.7.11.1]
- 105056848: serine/threonine-protein kinase SAPK2-like [K14498; EC 2.7.11.1]
- 105060002: serine/threonine-protein kinase SAPK10 [K14498; EC 2.7.11.1]
- 105034225: LOW QUALITY PROTEIN: bZIP transcription factor ABI5 homolog [K14432]
- 105034504: bZIP transcription factor ABI5 homolog [K14432]
- 105038025: bZIP transcription factor 12 [K14432]
- 105038096: ABSCISIC ACID-INSENSITIVE 5-like protein 2 [K14432]
- 105041786: ABSCISIC ACID-INSENSITIVE 5-like protein 2 [K14432]
- 105044109: bZIP transcription factor 27 [K14432]
- 105046123: ABSCISIC ACID-INSENSITIVE 5-like protein 2 isoform X1 [K14432]
- 105048770: ABSCISIC ACID-INSENSITIVE 5-like protein 2 [K14432]
- 105049450: LOW QUALITY PROTEIN: bZIP transcription factor 12 [K14432]
- 105051995: LOW QUALITY PROTEIN: bZIP transcription factor 12-like [K14432]
- 105052394: ABSCISIC ACID-INSENSITIVE 5-like protein 2 [K14432]
- 105054302: protein FD [K14432]
- 105058236: bZIP transcription factor 46 isoform X1 [K14432]
- 105059728: bZIP transcription factor 27 [K14432]
- 105060907: bZIP transcription factor 46 isoform X1 [K14432]
- 105039888: probable ethylene response sensor 1 [K14509; EC 2.7.13.-]
- 105043053: ethylene receptor 2 [K14509; EC 2.7.13.-]
- 105044350: ethylene receptor 2 [K14509; EC 2.7.13.-]
- 105045137: probable ethylene response sensor 1 [K14509; EC 2.7.13.-]
- 105052552: probable ethylene response sensor 1 [K14509; EC 2.7.13.-]
- 105053582: ethylene receptor 2 [K14509; EC 2.7.13.-]
- 105055597: ethylene receptor 2 [K14509; EC 2.7.13.-]
- 105034770: serine/threonine-protein kinase CTR1 isoform X1 [K14510; EC 2.7.11.1]
- 105038206: serine/threonine-protein kinase CTR1 isoform X1 [K14510; EC 2.7.11.1]
- 105059761: protein ETHYLENE-INSENSITIVE 2 isoform X1 [K14513]
- 105046219: uncharacterized protein [K14514]
- 105047201: ETHYLENE INSENSITIVE 3-like 3 protein [K14514]
- 105048858: ETHYLENE INSENSITIVE 3-like 3 protein [K14514]
- 105052421: protein ETHYLENE-INSENSITIVE 3-like 1a [K14514]
- 105061340: protein ETHYLENE-INSENSITIVE 3-like 1a [K14514]
- 105061364: protein ETHYLENE-INSENSITIVE 3-like 1a [K14514]
- 105033977: EIN3-binding F-box protein 1 [K14515]
- 105033979: EIN3-binding F-box protein 1 [K14515]
- 105031973: ethylene-response factor C3 [K14516]
- 105043078: ethylene-response factor C3-like [K14516]
- 105059101: ethylene-responsive transcription factor 1B [K14516]
- 105047907: brassinosteroid LRR receptor kinase BRI1 [K13415; EC 2.7.10.1, 2.7.11.1]
- 105049690: brassinosteroid LRR receptor kinase BRI1 [K13415; EC 2.7.10.1, 2.7.11.1]
- 105058257: BRI1 kinase inhibitor 1 [K14499]
- 105060874: BRI1 kinase inhibitor 1 [K14499]
- 105042633: LOW QUALITY PROTEIN: serine/threonine-protein kinase BSK1 [K14500; EC 2.7.11.1]
- 105054845: probable serine/threonine-protein kinase BSK3 isoform X1 [K14500; EC 2.7.11.1]
- 105055008: serine/threonine-protein kinase BSK2 isoform X1 [K14500; EC 2.7.11.1]
- 105059035: probable serine/threonine-protein kinase BSK3 isoform X1 [K14500; EC 2.7.11.1]
- 105059575: serine/threonine-protein kinase BSK2 [K14500; EC 2.7.11.1]
- 105040583: shaggy-related protein kinase eta isoform X1 [K14502; EC 2.7.11.1]
- 105044211: shaggy-related protein kinase eta [K14502; EC 2.7.11.1]
- 105047379: shaggy-related protein kinase eta [K14502; EC 2.7.11.1]
- 105048110: shaggy-related protein kinase eta [K14502; EC 2.7.11.1]
- 105033925: protein BZR1 homolog 1 [K14503]
- 105060959: protein BZR1 homolog 1 [K14503]
- 105037481: probable xyloglucan endotransglucosylase/hydrolase protein 23 [K14504; EC 2.4.1.207]
- 105039293: xyloglucan endotransglucosylase protein 7 [K14504; EC 2.4.1.207]
- 105039407: probable xyloglucan endotransglucosylase/hydrolase protein 23 [K14504; EC 2.4.1.207]
- 105049188: probable xyloglucan endotransglucosylase/hydrolase protein 23 [K14504; EC 2.4.1.207]
- 105049189: xyloglucan endotransglucosylase protein 7 [K14504; EC 2.4.1.207]
- 105049190: xyloglucan endotransglucosylase protein 7 [K14504; EC 2.4.1.207]
- 105049192: xyloglucan endotransglucosylase protein 1 [K14504; EC 2.4.1.207]
- 105049193: xyloglucan endotransglucosylase protein 1 [K14504; EC 2.4.1.207]
- 105050824: xyloglucan endotransglucosylase protein 1 [K14504; EC 2.4.1.207]
- 105050825: xyloglucan endotransglucosylase protein 1 [K14504; EC 2.4.1.207]
- 105050826: xyloglucan endotransglucosylase/hydrolase protein 22 [K14504; EC 2.4.1.207]
- 105052932: xyloglucan endotransglucosylase/hydrolase protein 22 [K14504; EC 2.4.1.207]
- 140859099: xyloglucan endotransglucosylase protein 7-like [K14504; EC 2.4.1.207]
- 140859100: xyloglucan endotransglucosylase protein 7-like [K14504; EC 2.4.1.207]
- 140859101: xyloglucan endotransglucosylase protein 7-like [K14504; EC 2.4.1.207]
- 140859102: xyloglucan endotransglucosylase protein 7-like [K14504; EC 2.4.1.207]
- 140859103: probable xyloglucan endotransglucosylase/hydrolase protein 23 [K14504; EC 2.4.1.207]
- 140859120: xyloglucan endotransglucosylase protein 7-like [K14504; EC 2.4.1.207]
- 140859243: xyloglucan endotransglucosylase protein 7-like [K14504; EC 2.4.1.207]
- 140859419: probable xyloglucan endotransglucosylase/hydrolase protein 23 [K14504; EC 2.4.1.207]
- 140859431: xyloglucan endotransglucosylase protein 7-like [K14504; EC 2.4.1.207]
- 105050160: cyclin-D3-2 [K14505]
- 105061042: cyclin-D3-2 [K14505]
- 105036519: jasmonoyl--L-amino acid synthetase GH3.5 [K14506; EC 6.3.2.52]
- 105047558: jasmonoyl--L-amino acid synthetase GH3.5 [K14506; EC 6.3.2.52]
- 105048226: jasmonoyl--L-amino acid synthetase JAR4 [K14506; EC 6.3.2.52]
- 140855857: jasmonoyl--L-amino acid synthetase GH3.5-like [K14506; EC 6.3.2.52]
- 140859069: jasmonoyl--L-amino acid synthetase JAR4-like [K14506; EC 6.3.2.52]
- 105034251: coronatine-insensitive protein homolog 1b [K13463]
- 105035319: coronatine-insensitive protein homolog 1a isoform X1 [K13463]
- 105034242: protein TIFY 9 [K13464]
- 105034688: protein TIFY 9 isoform X1 [K13464]
- 105035162: protein TIFY 6b [K13464]
- 105041953: protein TIFY 3 [K13464]
- 105042036: protein TIFY 10a [K13464]
- 105051062: protein TIFY 9 [K13464]
- 105053016: protein TIFY 3 [K13464]
- 105053062: protein TIFY 10a [K13464]
- 105053204: protein TIFY 6b [K13464]
- 105056702: protein TIFY 10a [K13464]
- 105058608: protein TIFY 10a [K13464]
- 105043927: transcription factor MYC2 [K13422]
- 105053846: transcription factor MYC2 [K13422]
- 105059593: transcription factor MYC2 [K13422]
- 105034942: BTB/POZ domain and ankyrin repeat-containing protein NPR1 [K14508]
- 105035530: BTB/POZ domain and ankyrin repeat-containing protein NPR5 [K14508]
- 105040452: LOW QUALITY PROTEIN: BTB/POZ domain and ankyrin repeat-containing protein NPR1 [K14508]
- 105045549: BTB/POZ domain and ankyrin repeat-containing protein NPR5 [K14508]
- 105047654: BTB/POZ domain and ankyrin repeat-containing protein NPR1 isoform X1 [K14508]
- 105047992: BTB/POZ domain and ankyrin repeat-containing protein NPR1 [K14508]
- 105052463: LOW QUALITY PROTEIN: BTB/POZ domain and ankyrin repeat-containing protein NBCL-like [K14508]
- 105052473: BTB/POZ domain and ankyrin repeat-containing protein NPR5-like [K14508]
- 105052756: BTB/POZ domain and ankyrin repeat-containing protein NBCL-like [K14508]
- 105057644: BTB/POZ domain and ankyrin repeat-containing protein NPR5 [K14508]
- 105032048: transcription factor TGA2.3 isoform X1 [K14431]
- 105033019: transcription factor TGA4 isoform X1 [K14431]
- 105033853: transcription factor TGA2.2 [K14431]
- 105034229: transcription factor TGAL5 isoform X2 [K14431]
- 105035615: transcription factor TGA2.2 isoform X1 [K14431]
- 105038245: transcription factor TGAL5 isoform X1 [K14431]
- 105039466: LOW QUALITY PROTEIN: bZIP transcription factor TGA10 [K14431]
- 105041663: transcription factor TGA4 isoform X8 [K14431]
- 105045494: transcription factor TGA2.3 [K14431]
- 105050218: bZIP transcription factor TGA10 isoform X1 [K14431]
- 105050491: bZIP transcription factor TGA10 isoform X1 [K14431]
- 105053220: transcription factor TGA2.2 [K14431]
- 105058377: transcription factor TGA1-like isoform X2 [K14431]
- 105061267: LOW QUALITY PROTEIN: bZIP transcription factor TGA10 [K14431]
- 105031929: pathogenesis-related protein 1-like [K13449]
- 105031941: pathogenesis-related protein PRB1-3-like [K13449]
- 105031952: pathogenesis-related protein 1-like [K13449]
- 105058184: pathogenesis-related protein PRB1-2-like [K13449]
- 105060073: pathogenesis-related protein PRB1-3 [K13449]
- 105060074: pathogenesis-related protein PRB1-3-like [K13449]
- 105060075: pathogenesis-related protein PRB1-3 [K13449]
- 105060136: pathogenesis-related protein PRB1-3 [K13449]
- 105061166: pathogenesis-related protein 1B [K13449]
- 105061172: pathogenesis-related protein PR-1 type [K13449]
- 105061190: pathogenesis-related protein PRB1-3-like [K13449]
- 105061199: pathogenesis-related protein PRB1-3-like [K13449]
- 105061545: pathogenesis-related protein PRB1-2 [K13449]
- 105061554: pathogenesis-related protein PRB1-2 [K13449]
- 105061570: pathogenesis-related protein PRB1-3-like [K13449]
- 105038204: uncharacterized protein [K27627]
- 105060059: phytosulfokines [K27627]
- 105060338: phytosulfokines [K27627]
- 105055367: phytosulfokine receptor 1-like [K27625; EC 2.7.11.1, 4.6.1.2]
- 105050853: phytosulfokine receptor 2 [K27626; EC 2.7.11.1]
- 105032060: calmodulin-7 [K02183]
- 105035282: calmodulin-7 [K02183]
- 105041744: probable calcium-binding protein CML46 [K02183]
- 105044995: calcium-binding protein CP1 [K02183]
- 105045103: uncharacterized protein [K02183]
- 105045506: calmodulin-7 [K02183]
- 105048808: LOW QUALITY PROTEIN: probable calcium-binding protein CML46 [K02183]
- 105056377: calmodulin [K02183]
- 105056615: probable calcium-binding protein CML46 [K02183]
- 105057333: calcium-binding protein CP1 [K02183]
- 105057903: calmodulin-7 isoform X1 [K02183]
- 105058651: calmodulin [K02183]
- 105058841: calmodulin isoform X1 [K02183]
- 105032049: calcium-dependent protein kinase 2 [K13412; EC 2.7.11.1]
- 105033361: CDPK-related kinase 3 isoform X1 [K13412; EC 2.7.11.1]
- 105033666: calcium-dependent protein kinase 26 isoform X1 [K13412; EC 2.7.11.1]
- 105034079: LOW QUALITY PROTEIN: calcium-dependent protein kinase 3 [K13412; EC 2.7.11.1]
- 105034496: calcium/calmodulin-dependent serine/threonine-protein kinase 1 isoform X1 [K13412; EC 2.7.11.1]
- 105034989: calcium-dependent protein kinase 17 isoform X1 [K13412; EC 2.7.11.1]
- 105035240: calcium-dependent protein kinase 26 isoform X2 [K13412; EC 2.7.11.1]
- 105035902: CDPK-related kinase 7 [K13412; EC 2.7.11.1]
- 105038118: calcium-dependent protein kinase 8 [K13412; EC 2.7.11.1]
- 105041392: CDPK-related kinase 5 [K13412; EC 2.7.11.1]
- 105041792: calcium-dependent protein kinase 1 [K13412; EC 2.7.11.1]
- 105042558: calcium-dependent protein kinase 12 [K13412; EC 2.7.11.1]
- 105043523: CDPK-related kinase 3-like isoform X1 [K13412; EC 2.7.11.1]
- 105044141: calcium-dependent protein kinase 18 isoform X1 [K13412; EC 2.7.11.1]
- 105045472: CDPK-related kinase 1 [K13412; EC 2.7.11.1]
- 105045495: calcium-dependent protein kinase 2 [K13412; EC 2.7.11.1]
- 105045838: calcium-dependent protein kinase 3-like isoform X2 [K13412; EC 2.7.11.1]
- 105046128: calcium and calcium/calmodulin-dependent serine/threonine-protein kinase isoform X1 [K13412; EC 2.7.11.1]
- 105046421: LOW QUALITY PROTEIN: calcium-dependent protein kinase 10 [K13412; EC 2.7.11.1]
- 105046526: calcium-dependent protein kinase 20 isoform X1 [K13412; EC 2.7.11.1]
- 105046864: calcium-dependent protein kinase 2 isoform X1 [K13412; EC 2.7.11.1]
- 105047530: calcium-dependent protein kinase 1 isoform X1 [K13412; EC 2.7.11.1]
- 105048673: CDPK-related kinase 5 [K13412; EC 2.7.11.1]
- 105051286: calcium-dependent protein kinase 2 [K13412; EC 2.7.11.1]
- 105051444: calcium-dependent protein kinase 29 [K13412; EC 2.7.11.1]
- 105051871: calcium-dependent protein kinase 28 [K13412; EC 2.7.11.1]
- 105052035: calcium-dependent protein kinase 20 [K13412; EC 2.7.11.1]
- 105054053: CDPK-related kinase 3 [K13412; EC 2.7.11.1]
- 105054415: calcium-dependent protein kinase 18 isoform X1 [K13412; EC 2.7.11.1]
- 105054649: calcium-dependent protein kinase 18 isoform X1 [K13412; EC 2.7.11.1]
- 105055268: calcium-dependent protein kinase 26 [K13412; EC 2.7.11.1]
- 105056501: calcium-dependent protein kinase 20-like [K13412; EC 2.7.11.1]
- 105058879: calcium-dependent protein kinase 26 isoform X1 [K13412; EC 2.7.11.1]
- 105035493: glutamine synthetase nodule isozyme [K01915; EC 6.3.1.2]
- 105041104: glutamine synthetase nodule isozyme-like [K01915; EC 6.3.1.2]
- 105048492: glutamine synthetase cytosolic isozyme 2 [K01915; EC 6.3.1.2]
- 105053181: LOW QUALITY PROTEIN: glutamine synthetase nodule isozyme [K01915; EC 6.3.1.2]
- 105055426: glutamine synthetase nodule isozyme [K01915; EC 6.3.1.2]
- 105057795: glutamine synthetase leaf isozyme, chloroplastic [K01915; EC 6.3.1.2]
- 105058949: glutamine synthetase nodule isozyme isoform X2 [K01915; EC 6.3.1.2]
- 105039227: cyclic nucleotide-gated ion channel 17-like [K27629]
- 105039228: cyclic nucleotide-gated ion channel 17 isoform X1 [K27629]
- 105039230: probable cyclic nucleotide-gated ion channel 14 [K27629]
- 105039587: probable cyclic nucleotide-gated ion channel 14 [K27629]
- 105050775: probable cyclic nucleotide-gated ion channel 14 isoform X1 [K27629]
- 105032351: probable indole-3-pyruvate monooxygenase YUCCA9 [K11816; EC 1.14.13.168]
- 105036373: probable indole-3-pyruvate monooxygenase YUCCA10 [K11816; EC 1.14.13.168]
- 105036962: indole-3-pyruvate monooxygenase YUCCA8-like [K11816; EC 1.14.13.168]
- 105038487: probable indole-3-pyruvate monooxygenase YUCCA10 [K11816; EC 1.14.13.168]
- 105040800: indole-3-pyruvate monooxygenase YUCCA6 [K11816; EC 1.14.13.168]
- 105041565: indole-3-pyruvate monooxygenase YUCCA2 [K11816; EC 1.14.13.168]
- 105043143: probable indole-3-pyruvate monooxygenase YUCCA5 [K11816; EC 1.14.13.168]
- 105045221: probable indole-3-pyruvate monooxygenase YUCCA10 [K11816; EC 1.14.13.168]
- 105046729: indole-3-pyruvate monooxygenase YUCCA1 isoform X1 [K11816; EC 1.14.13.168]
- 105047785: indole-3-pyruvate monooxygenase YUCCA2 [K11816; EC 1.14.13.168]
- 105048276: LOW QUALITY PROTEIN: indole-3-pyruvate monooxygenase YUCCA2-like [K11816; EC 1.14.13.168]
- 105053491: indole-3-pyruvate monooxygenase YUCCA8 isoform X1 [K11816; EC 1.14.13.168]
- 105053616: LOW QUALITY PROTEIN: probable indole-3-pyruvate monooxygenase YUCCA9 [K11816; EC 1.14.13.168]
- 105055809: probable indole-3-pyruvate monooxygenase YUCCA5 [K11816; EC 1.14.13.168]
- 105059144: probable indole-3-pyruvate monooxygenase YUCCA5 [K11816; EC 1.14.13.168]
- 109504842: indole-3-pyruvate monooxygenase YUCCA6 [K11816; EC 1.14.13.168]
- 105045688: protein spotted leaf 11 [K27628; EC 2.3.2.27]
- 105055567: U-box domain-containing protein 12 isoform X1 [K27628; EC 2.3.2.27]
- 105059116: U-box domain-containing protein 12 [K27628; EC 2.3.2.27]
